(S)-3-hydroxy-3-methylglutaryl-CoA degradation in Ladona fulva

Class: Metabolic intermediate metabolism. Proteins placed by automatic annotation (unreviewed entries).

Sub-pathway: acetoacetate from (S)-3-hydroxy-3-methylglutaryl-CoA
Step 1 of 1: hydroxymethylglutaryl-CoA lyase (EC 4.1.3.4). Genes: J437_LFUL018577 (A0A8K0KNW6), J437_LFUL018576 (A0A8K0KQX0)
  (3S)-3-hydroxy-3-methylglutaryl-CoA = acetoacetate + acetyl-CoA [RHEA:24404]
